# Nutrient uptake > nitrogen assimilation > nitrate uptake system > nitrate-CPK-NLP signalling network

Organism: Oryza alta
Source: MapMan bin assignment (PLAZA 5.0)

Nutrient uptake > nitrogen assimilation > nitrate uptake system > nitrate-CPK-NLP signalling network > transcription factor (NLP6/7) (1):
GWHGAZTO040420

Identifier: 25.1.2.4
Parent bin: Nutrient uptake > nitrogen assimilation > nitrate uptake system
Child terms with annotated genes: Nutrient uptake > nitrogen assimilation > nitrate uptake system > nitrate-CPK-NLP signalling network > transcription factor (NLP6/7) (1)
